Organism: Agromyces aureus. Proteins placed by automatic annotation (unreviewed entries).

Member: phenylacetate--CoA ligase (EC 6.2.1.30). Genes: ATC03_17230 (A0A191WLF4)
  2-phenylacetate + ATP + CoA = phenylacetyl-CoA + AMP + diphosphate [RHEA:20956]

Pathway: phenylacetate degradation (aromatic compound metabolism) in Agromyces aureus.
